Path2Models BMID000000141095: Cysteine and methionine metabolism
Organism: Trypanosoma cruzi (strain CL Brener)
23 reactions and 42 genes.
The model assigns no subsystems; reactions are grouped by the KEGG pathway of their KEGG reaction, so a group may be only a fragment of its pathway. Arrows are two-way because the pipeline did not curate directions.

reaction | equation | compartment | EC | gene rule | PMID
L-serine hydro-lyase (adding homocysteine; L-cystathionine-forming) | H2O + L-cystathionine dizwitterion ⇌ homocysteine zwitterion + L-serine | intracellular | 4.2.1.22 | 506905_50 or 508175_360 or 508177_110 or 508177_120 or 508241_140 or 509149_9 or 510381_10 or 511691_10 or 511691_20 | -
S-Adenosyl-L-homocysteine hydrolase | S-adenosyl-L-homocysteine + H2O ⇌ homocysteine zwitterion + adenosine | intracellular | 3.3.1.1 | 511229_50 or 511589_200 | -
S-Adenosyl-L-methionine:L-homocysteine S-methyltransferase | H(+) + S-adenosyl-L-homocysteine + L-methionine zwitterion ⇌ homocysteine zwitterion + S-adenosyl-L-methionine | intracellular | 2.1.1.-, 2.1.1.10 | 506479_120 or 508993_20 | -
S-adenosyl-L-methionine carboxy-lyase [(5-deoxy-5-adenosyl)(3-aminopropyl)methylsulfonium-forming] | H(+) + S-adenosyl-L-methionine ⇌ CO(2) + S-adenosylmethioninaminium | intracellular | 4.1.1.50 | 504257_30 or 509167_120 | -
S-adenosylmethioninamine:putrescine 3-aminopropyltransferase | H(+) + spermidine(3+) + 5'-S-methyl-5'-thioadenosine ⇌ putrescine + S-adenosylmethioninaminium | intracellular | 2.5.1.16 | 503855_20 or 504033_130 or 510337_40 or 510339_50 | -
S-adenosylmethioninamine:spermidine 3-aminopropyltransferase | H(+) + 5'-S-methyl-5'-thioadenosine + spermine(4+) ⇌ spermidine(3+) + S-adenosylmethioninaminium | intracellular | 2.5.1.16, 2.5.1.22 | 503855_20 or 504033_130 or 510337_40 or 510339_50 | -
ATP:L-methionine S-adenosyltransferase | H2O + ATP + L-methionine zwitterion ⇌ diphosphate(3-) + S-adenosyl-L-methionine + phosphate | intracellular | 2.5.1.6 | 506945_160 or 510445_50 | -
5-Methyltetrahydrofolate:L-homocysteine S-methyltransferase | L-methionine zwitterion + (6S)-5,6,7,8-tetrahydrofolate ⇌ homocysteine zwitterion + 5-methyltetrahydrofolate(2-) | intracellular | 2.1.1.13, 2.1.1.14 | 506479_120 or 508993_20 | -
Trimethylaminoacetate:L-homosysteine S-methyltransferase | homocysteine zwitterion + betaine ⇌ N,N-dimethylglycine zwitterion + L-methionine zwitterion | intracellular | 2.1.1.5 | 506479_120 or 508993_20 | -
R07396 | 4-methylthio-2-oxobutanoate + L-glutamate ⇌ 2-oxoglutarate + L-methionine zwitterion | intracellular | 2.6.1.2, 2.6.1.42, 2.6.1.5, 2.6.1.57, 2.6.1.6, 2.6.1.73 | 508535_50 or 510187_20 or 510187_30 or 510187_40 or 510187_50 or 510187_70 or 510795_10 or 511461_20 | -
L-cysteate:2-oxoglutarate aminotransferase | 2-oxoglutarate + L-cysteate(1-) ⇌ 3-sulfonatopyruvate(2-) + L-glutamate | intracellular | 2.6.1.1 | 503679_10 or 503841_70 or 510945_70 | -
3-sulfino-L-alanine:2-oxoglutarate aminotransferase | 2-oxoglutarate + 3-sulfino-L-alanine ⇌ 3-sulfinyl-pyruvate + L-glutamate | intracellular | 2.6.1.-, 2.6.1.1 | 503679_10 or 503841_70 or 510945_70 | -
L-Cysteine:2-oxoglutarate aminotransferase | 2-oxoglutarate + L-cysteine zwitterion ⇌ 3-mercaptopyruvate + L-glutamate | intracellular | 2.6.1.1, 2.6.1.3 | 503679_10 or 503841_70 or 510945_70 | -
3-Mercaptopyruvate:cyanide sulfurtransferase | pyruvate + trioxidosulfanidosulfate(1-) ⇌ 3-mercaptopyruvate + HSO(3)(-) | intracellular | 2.8.1.2 | 508173_40 | -
L-cysteine:2-oxoglutarate aminotransferase | 2-oxoglutarate + L-cysteine zwitterion ⇌ 3-mercaptopyruvate + glutamate(1-) | intracellular | 2.6.1.1 | 503679_10 or 503841_70 or 510945_70 | -
L-Methionine:oxygen oxidoreductase (deaminating) | H2O + dioxygen + L-methionine zwitterion ⇌ NH4(+) + hydrogen peroxide + 4-methylthio-2-oxobutanoate | intracellular | 1.4.3.2 | 508535_50 or 510187_20 or 510187_30 or 510187_40 or 510187_50 or 510187_70 or 510795_10 or 511461_20 | -
1,2-dihydroxy-5-(methylthio)pent-1-en-3-one:oxygen oxidoreductase (formate-forming) | H(+) + 4-methylthio-2-oxobutanoate + formate ⇌ dioxygen + 1,2-dihydroxy-3-keto-5-methylthiopentene | intracellular | 1.13.11.54 | 507873_60 or 510691_10 | -
1,2-dihydroxy-5-(methylthio)pent-1-en-3-one:oxygen oxidoreductase (formate- and CO-forming) | H(+) + dioxygen + 1,2-dihydroxy-3-keto-5-methylthiopentene ⇌ H(+) + 3-(methylthio)propionate + carbon monoxide(1+) + formate | intracellular | 1.13.11.53 | 507873_60 or 510691_10 | -
5-Methyltetrahydropteroyltri-L-glutamate:L-homocysteine S-methyltransferase | homocysteine zwitterion + 5-methyltetrahydropteroyltri-L-glutamate(4-) ⇌ tetrahydropteroyltri-L-glutamate(4-) + L-methionine zwitterion | intracellular | 2.1.1.14 | 506479_120 or 508993_20 | -
acetyl-CoA:L-serine O-acetyltransferase | CoA + O-acetyl-L-serine zwitterion ⇌ acetyl-CoA(4-) + L-serine | intracellular | 2.3.1.30 | 504013_40 or 510879_80 | -
5-Methylthio-5-deoxy-D-ribose-1-phosphate ketol-isomerase | S-methyl-5-thio-alpha-D-ribose 1-phosphate(2-) ⇌ S-methyl-5-thio-D-ribulose 1-phosphate(2-) | intracellular | 5.3.1.23 | 508269_30 | -
S-methyl-5'-thioadenosine:phosphate S-methyl-5-thio-alpha-D-ribosyl-transferase | adenine + S-methyl-5-thio-alpha-D-ribose 1-phosphate(2-) ⇌ 5'-S-methyl-5'-thioadenosine + phosphate | intracellular | 2.4.2.28 | 506789_280 or 508387_20 | -
O3-acetyl-L-serine:hydrogen-sulfide 2-amino-2-carboxyethyltransferase | acetate + L-cysteine zwitterion ⇌ O-acetyl-L-serine zwitterion + hydrogen sulfide | intracellular | 2.5.1.47, 2.5.1.49, 2.5.1.65, 4.2.99.8 | 507165_50 or 507793_20 | -